External stimuli response > light > red/far red light > substrate adaptor of phytochrome signalling SCF ubiquitin ligase (AFR)
Musa acuminata, MapMan bin assignment (PLAZA 5.0)

Identifier: 26.1.1.5
Parent bin: External stimuli response > light > red/far red light

Genes assigned to this bin (2):
- Ma03_g13310
- Ma06_g32900
